# Peinf101Scf00594g22021 targets

Organism: Petunia inflata
Source: PlantRegMap
Method: promoter scan with the factor's binding motif, no further support

Genes with the motif in their promoter (342):
Peinf101Scf01733g00012, Peinf101Scf00347g12002, Peinf101Scf03844g00008, Peinf101Scf01329g00019, Peinf101Scf01117g02011, Peinf101Scf00795t03001, Peinf101Scf00364g10025, Peinf101Scf00221g14018, Peinf101Scf02157g02014, Peinf101Scf00357g05022, Peinf101Scf01317g04020, Peinf101Scf00060g13017, Peinf101Scf02695g02046, Peinf101Scf00381g20016, Peinf101Scf05332g00023, Peinf101Scf00665g06005, Peinf101Scf01452g11022, Peinf101Scf01778g00004, Peinf101Scf01154g03030, Peinf101Scf02365g00045, Peinf101Scf00588g00017, Peinf101Scf05956g00004, Peinf101Scf00019g19016, Peinf101Scf00728g05039, Peinf101Scf00969g04016,
Peinf101Scf00575g05027, Peinf101Scf09607g00003, Peinf101Scf01502g04018, Peinf101Scf01442g00016, Peinf101Scf01401g00008, Peinf101Scf00641g01028, Peinf101Scf04736t01001, Peinf101Scf02382g01006, Peinf101Scf05398g00008, Peinf101Scf01284g00002, Peinf101Scf00125g08020, Peinf101Scf00665g09005, Peinf101Ctg13824208g00014, Peinf101Scf00032g12021, Peinf101Scf00191g08012, Peinf101Scf01117g10006, Peinf101Scf00001g23004, Peinf101Scf00301g04021, Peinf101Scf00792g02019, Peinf101Scf00152g02017, Peinf101Scf00221g16009, Peinf101Scf00835g05011, Peinf101Scf02217g00002, Peinf101Scf00614g01013, Peinf101Scf00594g16002,
Peinf101Scf00478g10014, Peinf101Scf01480g08001, Peinf101Scf00665t02001, Peinf101Scf01285g02013, Peinf101Scf00734g12031, Peinf101Scf00086g00001, Peinf101Scf00193g08011, Peinf101Scf02142g00019, Peinf101Scf00883g07011, Peinf101Scf00969g00014, Peinf101Scf02582g00027, Peinf101Scf00650g15004, Peinf101Scf00928g13003, Peinf101Scf01452g17015, Peinf101Scf20155t00002, Peinf101Scf00652g11016, Peinf101Scf00706g03010, Peinf101Scf00500g09035, Peinf101Scf00930g00003, Peinf101Scf00939g02015, Peinf101Scf01077g13024, Peinf101Scf00487g09023, Peinf101Scf01192g02059, Peinf101Scf03683g01022, Peinf101Scf00947g07012,
Peinf101Scf01982g05016, Peinf101Scf01247g00004, Peinf101Scf01768g00035, Peinf101Scf02361g01020, Peinf101Scf01844g09035, Peinf101Scf01172g00008, Peinf101Scf00445g10023, Peinf101Scf00395g05015, Peinf101Scf00032g13016, Peinf101Scf00047g04037, Peinf101Scf00073g04027, Peinf101Scf01186g04026, Peinf101Scf03538g01019, Peinf101Scf00382g17001, Peinf101Scf00001g22029, Peinf101Scf00773g00017, Peinf101Scf01077g17031, Peinf101Scf00571g02006, Peinf101Scf01044g04050, Peinf101Scf00181g04009, Peinf101Scf04356g00004, Peinf101Scf01201g01016, Peinf101Scf02279g03024, Peinf101Scf00580g04017, Peinf101Scf01037g00012,
Peinf101Scf00244g19029, Peinf101Scf02312g01041, Peinf101Scf00208g03001, Peinf101Scf01482g01026, Peinf101Scf01817g00025, Peinf101Scf01192g06043, Peinf101Scf01142g05048, Peinf101Scf00197g29031, Peinf101Scf00049g00020, Peinf101Scf01262g06018, Peinf101Scf00337g03023, Peinf101Scf01822g03016, Peinf101Scf02312g04061, Peinf101Scf01903g00005, Peinf101Scf02573g02023, Peinf101Scf00415g15021, Peinf101Scf00190g04004, Peinf101Scf01786g09056, Peinf101Scf00792g05034, Peinf101Scf03151g00009, Peinf101Scf00506g10029, Peinf101Scf04120g00007, Peinf101Scf00635g04024, Peinf101Scf00013g03011, Peinf101Scf02008g02036,
Peinf101Scf01292g05007, Peinf101Scf01889g01053, Peinf101Scf00267g02009, Peinf101Scf00889g00022, Peinf101Scf00179g00011, Peinf101Scf00746g02015, Peinf101Scf05592g00005, Peinf101Scf01262g04007, Peinf101Scf01317g09016, Peinf101Scf00482g07025, Peinf101Scf01142g10053, Peinf101Scf00487g16023, Peinf101Scf01142g08030, Peinf101Scf00536g12003, Peinf101Scf01097g05019, Peinf101Scf00386g03008, Peinf101Scf00908g00001, Peinf101Scf00367g00012, Peinf101Scf00373g19015, Peinf101Scf02205g00010, Peinf101Scf00359g01036, Peinf101Scf00338g05005, Peinf101Scf01035g02024, Peinf101Scf00434g10026, Peinf101Scf00968g08026,
Peinf101Scf02621t01001, Peinf101Scf04890g00008, Peinf101Scf03649g00001, Peinf101Scf01035g06017, Peinf101Scf01556g11064, Peinf101Scf00792g06027, Peinf101Scf00278g04022, Peinf101Scf14022g00001, Peinf101Scf01302g02003, Peinf101Scf02339g09017, Peinf101Scf02089g02033, Peinf101Scf01110g03014, Peinf101Scf01199g04009, Peinf101Scf01192g09055, Peinf101Scf01166g07040, Peinf101Scf00330g00011, Peinf101Scf01850g00016, Peinf101Scf00516g07002, Peinf101Scf00239g15012, Peinf101Scf01180g03006, Peinf101Scf00526g04007, Peinf101Scf00782g03042, Peinf101Scf00269g01010, Peinf101Ctg13419992g00002, Peinf101Scf02768g00025,
Peinf101Scf01468g00016, Peinf101Scf01205g03029, Peinf101Scf02206g05026, Peinf101Scf13249g00004, Peinf101Scf01605g03012, Peinf101Scf01416g04014, Peinf101Scf00146g15057, Peinf101Scf00476g05019, Peinf101Scf00042g06012, Peinf101Scf01166g06041, Peinf101Scf00536g04001, Peinf101Scf05229g00005, Peinf101Scf00159g10012, Peinf101Scf04163g00018, Peinf101Scf00823g06007, Peinf101Scf04769g00002, Peinf101Scf01775g06031, Peinf101Scf00091g27011, Peinf101Scf00111g00044, Peinf101Scf00175g12010, Peinf101Scf00457g24006, Peinf101Scf00150g10004, Peinf101Scf03315g01016, Peinf101Scf00674g06003, Peinf101Scf00125g02025,
Peinf101Scf12268g00001, Peinf101Scf00281g01013, Peinf101Scf00835g11039, Peinf101Scf00536g15023, Peinf101Scf00947g07009, Peinf101Scf00305g04012, Peinf101Scf00146g07024, Peinf101Scf01061g04014, Peinf101Scf00562g10015, Peinf101Scf05157g00017, Peinf101Scf00578g05031, Peinf101Scf00680g00013, Peinf101Scf08306g00022, Peinf101Scf10936g00002, Peinf101Scf00906g10018, Peinf101Scf17633g00004, Peinf101Scf01889g07049, Peinf101Scf02687g00034, Peinf101Scf00868g01003, Peinf101Scf01330t00001, Peinf101Scf00276g10010, Peinf101Scf00967g03012, Peinf101Scf00146g04055, Peinf101Scf03399g00014, Peinf101Scf00736g04017,
Peinf101Scf00809g05033, Peinf101Scf00041g12008, Peinf101Scf00737g10004, Peinf101Scf01862g04007, Peinf101Scf00575g02016, Peinf101Scf00835g11035, Peinf101Scf00962g01036, Peinf101Scf01605g03001, Peinf101Scf00468g09010, Peinf101Scf10576t00001, Peinf101Scf00175t00001, Peinf101Scf00655g11002, Peinf101Scf01786g00009, Peinf101Scf00750g04018, Peinf101Scf01467g00017, Peinf101Scf01063g07016, Peinf101Scf01438g02014, Peinf101Scf03430g00008, Peinf101Scf00888g01022, Peinf101Scf02382g01004, Peinf101Scf01063g08004, Peinf101Scf00230g02028, Peinf101Scf01142g10009, Peinf101Scf00478g01011, Peinf101Scf00679g00017,
Peinf101Scf00774g07010, Peinf101Ctg13470270g00001, Peinf101Scf02063g00011, Peinf101Scf01261g00003, Peinf101Scf01436g11003, Peinf101Scf05015g00022, Peinf101Scf00665g07031, Peinf101Scf00928g04003, Peinf101Scf00191g47032, Peinf101Scf00559g19012, Peinf101Scf00791g08033, Peinf101Scf02138g03032, Peinf101Scf00737g12003, Peinf101Scf00330g10024, Peinf101Scf00930g00027, Peinf101Scf03570g00012, Peinf101Scf05251g00015, Peinf101Scf01751g01014, Peinf101Scf00791g09026, Peinf101Scf01155g04021, Peinf101Scf00876g12005, Peinf101Scf01179g01010, Peinf101Scf01436g02012, Peinf101Scf00120g10005, Peinf101Scf00968g03014,
Peinf101Scf01171g00010, Peinf101Scf02872g01031, Peinf101Scf00614g00014, Peinf101Scf01380g03024, Peinf101Scf00650g29071, Peinf101Scf00318g14007, Peinf101Scf00100g01008, Peinf101Scf05968g00004, Peinf101Scf01579g02004, Peinf101Scf00832g04016, Peinf101Scf00170g05014, Peinf101Scf01416g04004, Peinf101Scf00854g00002, Peinf101Scf00150g08010, Peinf101Scf01889g03046, Peinf101Scf00586g05001, Peinf101Scf11384t00001, Peinf101Scf00797g09009, Peinf101Scf00471g11024, Peinf101Scf00094g05016, Peinf101Scf00743g08004, Peinf101Scf00962t02002, Peinf101Scf01170g00004, Peinf101Scf00442t06001, Peinf101Scf00567g04005,
Peinf101Scf01468g03038, Peinf101Scf00170g04016, Peinf101Scf02635t02001, Peinf101Scf00525g01001, Peinf101Scf03235g00001, Peinf101Scf00458g00006, Peinf101Scf00969g04023, Peinf101Scf00954g03003, Peinf101Scf02089g02026, Peinf101Scf00236g12019, Peinf101Scf00679g11006, Peinf101Scf00146g17039, Peinf101Scf00652g06014, Peinf101Scf00342g12010, Peinf101Scf00437g05014, Peinf101Scf00061g07049, Peinf101Scf00195g11001, Peinf101Scf00594g14032, Peinf101Scf01198g00028, Peinf101Scf00482g01003, Peinf101Scf00254g05019, Peinf101Scf00408g08018, Peinf101Scf00596g01004, Peinf101Scf01166g04008, Peinf101Scf00567g00016,
Peinf101Scf00331g00003, Peinf101Scf01278g09052, Peinf101Scf00039g13005, Peinf101Scf00244g07022, Peinf101Scf00237g00015, Peinf101Scf01278g09051, Peinf101Scf00482g01034, Peinf101Scf09139t00002, Peinf101Scf14024g00006, Peinf101Scf00185t05001, Peinf101Scf00909g02001, Peinf101Scf01329g00018, Peinf101Scf02470g00016, Peinf101Scf00116g11051, Peinf101Scf00301g01013, Peinf101Scf00766g05015, Peinf101Scf04006t00001
